A KEGG organism pathway
Organism: Steroidobacter denitrificans (Prokaryotes > Bacteria > other Gammaproteobacteria > Steroidobacter)
Derived from the reference map by orthology, which does not show that the pathway is active here.

Reaction sequence 1
1. UMP <=> UDP. ATP + UMP <=> ADP + UDP (R00158, EC 2.7.4.22). Catalysed by uridylate kinase: ACG33_09670.
2. UDP <=> UTP. ATP + UDP <=> ADP + UTP (R00156, EC 2.7.4.6). Catalysed by nucleoside-diphosphate kinase: ACG33_06590.
3. UTP => CTP. ATP + UTP + Ammonia <=> ADP + Orthophosphate + CTP (R00571, EC 6.3.4.2). Catalysed by CTP synthase: pyrG (ACG33_09525). Alternatively: ATP + UTP + L-Glutamine + H2O <=> ADP + Orthophosphate + CTP + L-Glutamate (R00573, EC 6.3.4.2). Catalysed by CTP synthase: pyrG.
4. CTP <=> CDP. ATP + CDP <=> ADP + CTP (R00570, EC 2.7.4.6). Catalysed by nucleoside-diphosphate kinase: ACG33_06590.

Reaction sequence 2
1. L-Glutamine => Carbamoyl phosphate. 2 ATP + L-Glutamine + HCO3- + H2O <=> 2 ADP + Orthophosphate + L-Glutamate + Carbamoyl phosphate (R00575, EC 6.3.5.5). Catalysed by carbamoyl-phosphate synthase large subunit: carB (ACG33_06825); carbamoyl-phosphate synthase small subunit: ACG33_06820.
2. Carbamoyl phosphate => N-Carbamoyl-L-aspartate. Carbamoyl phosphate + L-Aspartate <=> Orthophosphate + N-Carbamoyl-L-aspartate (R01397, EC 2.1.3.2). Catalysed by aspartate carbamoyltransferase catalytic subunit: ACG33_01425.
3. N-Carbamoyl-L-aspartate <=> (S)-Dihydroorotate. (S)-Dihydroorotate + H2O <=> N-Carbamoyl-L-aspartate (R01993, EC 3.5.2.3). Catalysed by dihydroorotase: ACG33_11205.
4. (S)-Dihydroorotate <=> Orotate. (S)-Dihydroorotate + NAD+ <=> Orotate + H+ + NADH (R01869, EC 1.3.1.14). Catalysed by dihydroorotate dehydrogenase electron transfer subunit: ACG33_01420; dihydroorotate dehydrogenase (NAD+) catalytic subunit: ACG33_15465.
5. Orotate + 5-Phospho-alpha-D-ribose 1-diphosphate <=> Orotidine 5'-phosphate. Orotidine 5'-phosphate + Diphosphate <=> Orotate + 5-Phospho-alpha-D-ribose 1-diphosphate (R01870, EC 2.4.2.10). Catalysed by orotate phosphoribosyltransferase: pyrE (ACG33_13840).
6. Orotidine 5'-phosphate => UMP. Orotidine 5'-phosphate <=> UMP + CO2 (R00965, EC 4.1.1.23). Catalysed by orotidine-5'-phosphate decarboxylase: ACG33_00645.

Reaction sequence 3
1. UDP => dUDP. dUDP + Thioredoxin disulfide + H2O <=> Thioredoxin + UDP (R02018, EC 1.17.4.1). Catalysed by ribonucleoside-diphosphate reductase alpha chain: ACG33_01170.
2. dUDP <=> dUTP. ATP + dUDP <=> ADP + dUTP (R02331, EC 2.7.4.6). Catalysed by nucleoside-diphosphate kinase: ACG33_06590.
3. dUTP => dUMP. dUTP + H2O <=> dUMP + Diphosphate (R02100, EC 3.6.1.23). Catalysed by dUTP diphosphatase: ACG33_13850.
4. dUMP => dTMP. dUMP + 5,10-Methylenetetrahydrofolate <=> Dihydrofolate + dTMP (R02101, EC 2.1.1.45). Catalysed by thymidylate synthase: ACG33_06220.
5. dTMP => dTDP. ATP + dTMP <=> ADP + dTDP (R02094, EC 2.7.4.9). Catalysed by dTMP kinase: ACG33_07775.
6. dTDP <=> dTTP. ATP + dTDP <=> ADP + dTTP (R02093, EC 2.7.4.6). Catalysed by nucleoside-diphosphate kinase: ACG33_06590.

Reaction sequence 4
1. ADP => dADP. dADP + Thioredoxin disulfide + H2O <=> Thioredoxin + ADP (R02017, EC 1.17.4.1). Catalysed by ribonucleoside-diphosphate reductase alpha chain: ACG33_01170.
2. dADP => dATP. ATP + dADP <=> ADP + dATP (R01137, EC 2.7.4.6). Catalysed by nucleoside-diphosphate kinase: ACG33_06590.
3. New starting compound: GDP => dGDP. dGDP + Thioredoxin disulfide + H2O <=> GDP + Thioredoxin (R02019, EC 1.17.4.1). Catalysed by ribonucleoside-diphosphate reductase alpha chain: ACG33_01170.
4. dGDP => dGTP. ATP + dGDP <=> ADP + dGTP (R01857, EC 2.7.4.6). Catalysed by nucleoside-diphosphate kinase: ACG33_06590.
5. New starting compound: CDP => dCDP. dCDP + Thioredoxin disulfide + H2O <=> Thioredoxin + CDP (R02024, EC 1.17.4.1). Catalysed by ribonucleoside-diphosphate reductase alpha chain: ACG33_01170.
6. dCDP <=> dCTP. ATP + dCDP <=> ADP + dCTP (R02326, EC 2.7.4.6). Catalysed by nucleoside-diphosphate kinase: ACG33_06590.
7. New starting compound: UDP => dUDP. Reaction R02018 (ACG33_01170), as in step 1 of reaction sequence 3.
8. dUDP <=> dUTP. Reaction R02331 (ACG33_06590), as in step 2 of reaction sequence 3.

Further reactions
* UMP => Uridine. UMP + H2O <=> Uridine + Orthophosphate (R00963, EC 3.1.3.5). Catalysed by 5'/3'-nucleotidase: ACG33_09485.
* UMP => Uracil. UMP + H2O <=> Uracil + D-Ribose 5-phosphate (R12955, EC 3.2.2.10). Catalysed by pyrimidine/purine-5'-nucleotide nucleosidase: ACG33_01340.
* dUMP => dUDP. ATP + dUMP <=> ADP + dUDP (R02098, EC 2.7.4.9). Catalysed by dTMP kinase: ACG33_07775.
* dUMP => Deoxyuridine. dUMP + H2O <=> Deoxyuridine + Orthophosphate (R02102, EC 3.1.3.5). Catalysed by 5'/3'-nucleotidase: ACG33_09485.
* Deoxyuridine <=> Uracil. Deoxyuridine + Orthophosphate <=> Uracil + 2-Deoxy-D-ribose 1-phosphate (R02484, EC 2.4.2.4). Catalysed by thymidine phosphorylase: ACG33_13465, ACG33_13585.
* dTMP => Thymidine. dTMP + H2O <=> Thymidine + Orthophosphate (R01569, EC 3.1.3.5). Catalysed by 5'/3'-nucleotidase: ACG33_09485.
* dTMP => Thymine. dTMP + H2O <=> Thymine + 2-Deoxy-D-ribose 1-phosphate (R12956, EC 3.2.2.10). Catalysed by pyrimidine/purine-5'-nucleotide nucleosidase: ACG33_01340.
* Thymidine <=> Thymine + 2-Deoxy-D-ribose 1-phosphate. Thymidine + Orthophosphate <=> Thymine + 2-Deoxy-D-ribose 1-phosphate (R01570, EC 2.4.2.4). Catalysed by thymidine phosphorylase: ACG33_13465, ACG33_13585.
* dTTP => dTMP. dTTP + H2O <=> dTMP + Diphosphate (R11323, EC 3.6.1.9, 3.6.1.-). Catalysed by nucleoside triphosphate diphosphatase: ACG33_08180; nucleoside triphosphate pyrophosphatase: ACG33_05930.
* UTP => UMP. UTP + H2O <=> UMP + Diphosphate (R00662, EC 3.6.1.9, 3.6.1.-). Catalysed by nucleoside triphosphate diphosphatase: ACG33_08180; nucleoside triphosphate pyrophosphatase: ACG33_05930.
* CTP => CMP. CTP + H2O <=> CMP + Diphosphate (R00515, EC 3.6.1.9, 3.6.1.-). Catalysed by nucleoside triphosphate diphosphatase: ACG33_08180; nucleoside triphosphate pyrophosphatase: ACG33_05930.
* CMP => Cytosine. CMP + H2O <=> Cytosine + D-Ribose 5-phosphate (R00510, EC 3.2.2.10). Catalysed by pyrimidine/purine-5'-nucleotide nucleosidase: ACG33_01340.
* CMP => Cytidine. CMP + H2O <=> Cytidine + Orthophosphate (R00511, EC 3.1.3.5). Catalysed by 5'/3'-nucleotidase: ACG33_09485.
* CMP <=> CDP. ATP + CMP <=> ADP + CDP (R00512, EC 2.7.4.25). Catalysed by CMP/dCMP kinase: cmk (ACG33_07110).
* dCMP => Deoxycytidine. dCMP + H2O <=> Deoxycytidine + Orthophosphate (R01664, EC 3.1.3.5). Catalysed by 5'/3'-nucleotidase: ACG33_09485.
* dCMP <=> dCDP. ATP + dCMP <=> ADP + dCDP (R01665, EC 2.7.4.25). Catalysed by CMP/dCMP kinase: cmk.
* 2'-Deoxy-5-hydroxymethylcytidine-5'-diphosphate => 2'-Deoxy-5-hydroxymethylcytidine-5'-triphosphate. 2'-Deoxy-5-hydroxymethylcytidine-5'-diphosphate + ATP <=> 2'-Deoxy-5-hydroxymethylcytidine-5'-triphosphate + ADP (R00139, EC 2.7.4.6). Catalysed by nucleoside-diphosphate kinase: ACG33_06590.
* dCTP => dUTP. dCTP + H2O <=> dUTP + Ammonia (R02325, EC 3.5.4.13). Catalysed by dCTP deaminase: dcd (ACG33_04120).
* 3'-UMP => Uridine. 3'-UMP + H2O <=> Uridine + Orthophosphate (R01877, EC 3.1.3.6). Catalysed by 5'/3'-nucleotidase: ACG33_09485.
* 3'-CMP => Cytidine. 3'-CMP + H2O <=> Cytidine + Orthophosphate (R02370, EC 3.1.3.6). Catalysed by 5'/3'-nucleotidase: ACG33_09485.

Compounds on the reference map, across all species
UDP; DNA; RNA; CMP; CTP; L-Glutamine; UTP; Urea; beta-Alanine; UMP; Uracil; CDP; 5-Phospho-alpha-D-ribose 1-diphosphate; Carbamoyl phosphate; Thymine; Thymidine; 3-Oxopropanoate; dCMP; Orotate; Uridine; (S)-Dihydroorotate; dTDP; dTMP; dUMP; Cytosine; Malonate; 5,6-Dihydrouracil; N-Carbamoyl-L-aspartate; dCTP; dTTP; dUTP; Cytidine; Deoxyuridine; 2-Deoxy-D-ribose 1-phosphate; dCDP; Barbiturate; Deoxycytidine; 3',5'-Cyclic CMP; 3-Hydroxypropanoate; Orotidine 5'-phosphate; Pseudouridine 5'-phosphate; (R)-3-Amino-2-methylpropanoate; dUDP; 3'-UMP; Carbamate; Pseudouridine; Methylmalonate; 2',3'-Cyclic CMP; 2',3'-Cyclic UMP; 5-Methylcytosine; 3-Ureidopropionate; 5-Hydroxymethyldeoxycytidylate; 5-Methylbarbiturate; 3'-CMP; P1,P4-Bis(5'-uridyl) tetraphosphate; 2'-Deoxy-5-hydroxymethylcytidine-5'-diphosphate; 2'-Deoxy-5-hydroxymethylcytidine-5'-triphosphate; 3-Oxo-3-ureidopropanoate; (Z)-3-Ureidoacrylate peracid; (Z)-3-Peroxyaminoacrylate; Aminoacrylate; Ureidoacrylate; 3-Oxo-3-ureidoisobutyrate; (R)-5,6-Dihydrothymine; (R)-3-Ureidoisobutyrate; 3',5'-Cyclic UMP

The pathway described above: Pyrimidine metabolism - Steroidobacter denitrificans
KEGG pathway sdf00240
Class: Metabolism > Nucleotide metabolism

Modules complete in this genome
* Pyrimidine ribonucleotide biosynthesis, UMP => UDP/UTP,CDP/CTP (M00052)

Related pathways
* Pentose phosphate pathway; Arginine biosynthesis; Alanine, aspartate and glutamate metabolism; Valine, leucine and isoleucine degradation; beta-Alanine metabolism
